Citrate cycle (TCA cycle) - Bacteriovorax stolpii
KEGG pathway bsto00020
Organism: Bacteriovorax stolpii (Prokaryotes > Bacteria > Bdellovibrionota > Bacteriovorax)
Derived from the reference map by orthology, which does not show that the pathway is active here.
Class: Metabolism > Carbohydrate metabolism

The citrate cycle (TCA cycle, Krebs cycle) is an important aerobic pathway for the final steps of the oxidation of carbohydrates and fatty acids. The cycle starts with acetyl-CoA, the activated form of acetate, derived from glycolysis and pyruvate oxidation for carbohydrates and from beta oxidation of fatty acids. The two-carbon acetyl group in acetyl-CoA is transferred to the four-carbon compound of oxaloacetate to form the six-carbon compound of citrate. In a series of reactions two carbons in citrate are oxidized to CO2 and the reaction pathway supplies NADH for use in the oxidative phosphorylation and other metabolic processes. The pathway also supplies important precursor metabolites including 2-oxoglutarate. At the end of the cycle the remaining four-carbon part is transformed back to oxaloacetate. According to the genome sequence data, many organisms seem to lack genes for the full cycle, but contain genes for specific segments.

[Citrate cycle, first carbon oxidation, oxaloacetate => 2-oxoglutarate (module M00010, complete in this genome)]
Step 1: Oxaloacetate + Acetyl-CoA <=> Citrate. Citrate + CoA <=> Acetyl-CoA + H2O + Oxaloacetate (R00351, EC 2.3.3.1). Catalysed by citrate synthase: gltA (C0V70_12860).
Step 2: Citrate <=> Isocitrate. Citrate <=> cis-Aconitate + H2O (R01325, EC 4.2.1.3). Catalysed by aconitate hydratase A / 2-methylisocitrate dehydratase: acnA (C0V70_13000). Then: Isocitrate <=> cis-Aconitate + H2O (R01900, EC 4.2.1.3). Catalysed by aconitate hydratase A / 2-methylisocitrate dehydratase: acnA. Alternatively: Citrate <=> Isocitrate (R01324, EC 4.2.1.3). Catalysed by aconitate hydratase A / 2-methylisocitrate dehydratase: acnA.
Step 3: Isocitrate => 2-Oxoglutarate. Isocitrate + NADP+ <=> Oxalosuccinate + NADPH + H+ (R01899, EC 1.1.1.42). Catalysed by isocitrate dehydrogenase: C0V70_03330. Then: Oxalosuccinate <=> 2-Oxoglutarate + CO2 (R00268, EC 1.1.1.42). Catalysed by isocitrate dehydrogenase: C0V70_03330. Alternatively: Isocitrate + NADP+ <=> 2-Oxoglutarate + CO2 + NADPH + H+ (R00267, EC 1.1.1.42). Catalysed by isocitrate dehydrogenase: C0V70_03330.

[Citrate cycle (TCA cycle, Krebs cycle) (module M00009, partly present)]
Step 1: Acetyl-CoA + Oxaloacetate <=> Citrate. Reaction R00351 (gltA), as in step 1 of module M00010.
Step 2: Citrate <=> Isocitrate. Reaction R01325 (acnA), as in step 2 of module M00010. Then: Reaction R01900 (acnA), as in step 2 of module M00010. Alternatively: Reaction R01324 (acnA), as in step 2 of module M00010.
Step 3: Isocitrate => 2-Oxoglutarate. Reaction R01899 (C0V70_03330), as in step 3 of module M00010. Then: Reaction R00268 (C0V70_03330), as in step 3 of module M00010. Alternatively: Reaction R00267 (C0V70_03330), as in step 3 of module M00010.
Step 4: 2-Oxoglutarate + Enzyme N6-(lipoyl)lysine => [Dihydrolipoyllysine-residue succinyltransferase] S-succinyldihydrolipoyllysine. 2-Oxoglutarate + Thiamin diphosphate <=> 3-Carboxy-1-hydroxypropyl-ThPP + CO2 (R00621, EC 1.2.4.2). Catalysed by 2-oxoglutarate dehydrogenase E1 component: C0V70_12135. Then: 3-Carboxy-1-hydroxypropyl-ThPP + Enzyme N6-(lipoyl)lysine <=> [Dihydrolipoyllysine-residue succinyltransferase] S-succinyldihydrolipoyllysine + Thiamin diphosphate (R03316, EC 1.2.4.2). Catalysed by 2-oxoglutarate dehydrogenase E1 component: C0V70_12135. Alternatively: 2-Oxoglutarate + Enzyme N6-(lipoyl)lysine <=> [Dihydrolipoyllysine-residue succinyltransferase] S-succinyldihydrolipoyllysine + CO2 (R01700, EC 1.2.4.2). Catalysed by 2-oxoglutarate dehydrogenase E1 component: C0V70_12135.
Step 5: [Dihydrolipoyllysine-residue succinyltransferase] S-succinyldihydrolipoyllysine <=> Succinyl-CoA + Enzyme N6-(dihydrolipoyl)lysine. Succinyl-CoA + Enzyme N6-(dihydrolipoyl)lysine <=> CoA + [Dihydrolipoyllysine-residue succinyltransferase] S-succinyldihydrolipoyllysine (R02570, EC 2.3.1.61). Catalysed by 2-oxoglutarate dehydrogenase E2 component (dihydrolipoamide succinyltransferase): C0V70_12130.
Step 6: Enzyme N6-(dihydrolipoyl)lysine <=> Enzyme N6-(lipoyl)lysine. Enzyme N6-(dihydrolipoyl)lysine + NAD+ <=> Enzyme N6-(lipoyl)lysine + NADH + H+ (R07618, EC 1.8.1.4). Catalysed by dihydrolipoyl dehydrogenase: lpdA (C0V70_12120), lpdA (C0V70_13405).
Step 7: Succinyl-CoA <=> Succinate. ATP + Succinate + CoA <=> ADP + Orthophosphate + Succinyl-CoA (R00405, EC 6.2.1.5). Catalysed by succinyl-CoA synthetase alpha subunit: C0V70_07940; succinyl-CoA synthetase beta subunit: C0V70_07935.
Step 8: Succinate <=> Fumarate. Quinone + Succinate <=> Hydroquinone + Fumarate (R02164, EC 1.3.5.1). Catalysed by succinate dehydrogenase flavoprotein subunit: sdhA (C0V70_02825), sdhA (C0V70_07850); succinate dehydrogenase iron-sulfur subunit: C0V70_02830, C0V70_07845; succinate dehydrogenase cytochrome b subunit: C0V70_02820, C0V70_07855.
Step 9: Fumarate <=> (S)-Malate. Reaction R01082. No gene is listed for this step.
Step 10: (S)-Malate <=> Oxaloacetate. (S)-Malate + NAD+ <=> Oxaloacetate + NADH + H+ (R00342, EC 1.1.1.37). Catalysed by malate dehydrogenase: C0V70_08480.

[Further reactions]
  [Dihydrolipoyllysine-residue acetyltransferase] S-acetyldihydrolipoyllysine <=> Acetyl-CoA + Enzyme N6-(dihydrolipoyl)lysine. Acetyl-CoA + Enzyme N6-(dihydrolipoyl)lysine <=> CoA + [Dihydrolipoyllysine-residue acetyltransferase] S-acetyldihydrolipoyllysine (R02569, EC 2.3.1.12). Catalysed by pyruvate dehydrogenase E2 component (dihydrolipoyllysine-residue acetyltransferase): sucB (C0V70_13400).
  Oxaloacetate => Phosphoenolpyruvate. ATP + Oxaloacetate <=> ADP + Phosphoenolpyruvate + CO2 (R00341, EC 4.1.1.49). Catalysed by phosphoenolpyruvate carboxykinase (ATP): C0V70_13510.

[Compounds on the reference map, across all species]
Pyruvate; Acetyl-CoA; 2-Oxoglutarate; Oxaloacetate; Succinate; Thiamin diphosphate; Phosphoenolpyruvate; Succinyl-CoA; Fumarate; (S)-Malate; Citrate; Isocitrate; cis-Aconitate; 2-(alpha-Hydroxyethyl)thiamine diphosphate; Oxalosuccinate; 3-Carboxy-1-hydroxypropyl-ThPP; Enzyme N6-(lipoyl)lysine; Enzyme N6-(dihydrolipoyl)lysine; [Dihydrolipoyllysine-residue succinyltransferase] S-succinyldihydrolipoyllysine; [Dihydrolipoyllysine-residue acetyltransferase] S-acetyldihydrolipoyllysine

[Modules complete in this genome]
  Citrate cycle, first carbon oxidation, oxaloacetate => 2-oxoglutarate (M00010)

[Related pathways]
  Glycolysis / Gluconeogenesis; Ascorbate and aldarate metabolism; Fatty acid biosynthesis; Fatty acid degradation; Oxidative phosphorylation; Arginine biosynthesis; Alanine, aspartate and glutamate metabolism; Valine, leucine and isoleucine degradation; Tyrosine metabolism; D-Amino acid metabolism; Glyoxylate and dicarboxylate metabolism
